# Glycerolipid metabolism - Fusobacterium vincentii 3_1_36A2
KEGG pathway fnc00561
Organism: Fusobacterium vincentii 3_1_36A2 (Prokaryotes > Bacteria > Fusobacteriota > Fusobacterium)
Genes are placed on KEGG's reference pathway by orthology. The organism may not use every step.
Class: Metabolism > Lipid metabolism

[Acylglycerol degradation (module M00098, partly present)]
1) Triacylglycerol => 1,2-Diacyl-sn-glycerol. Triacylglycerol + H2O <=> 1,2-Diacyl-sn-glycerol + Fatty acid (R02250, EC 3.1.1.3). Catalysed by triacylglycerol lipase: HMPREF0946_00040.
2) 1,2-Diacyl-sn-glycerol => 1-Acylglycerol. 1,2-Diacyl-sn-glycerol + H2O <=> 1-Acylglycerol + Fatty acid (R02687, EC 3.1.1.3). Catalysed by triacylglycerol lipase: HMPREF0946_00040.
3) 1-Acylglycerol => Glycerol. Reaction R01351. No gene is listed for this step.

[Further reactions]
* Glycerol => sn-Glycerol 3-phosphate. ATP + Glycerol <=> ADP + sn-Glycerol 3-phosphate (R00847, EC 2.7.1.30). Catalysed by glycerol kinase: HMPREF0946_01583.
* Acyl phosphate + sn-Glycerol 3-phosphate => 1-Acyl-sn-glycerol 3-phosphate. Acyl phosphate + sn-Glycerol 3-phosphate <=> 1-Acyl-sn-glycerol 3-phosphate + Orthophosphate (R12241, EC 2.3.1.275). Catalysed by acyl phosphate:glycerol-3-phosphate acyltransferase: HMPREF0946_00083.
* Glycerone => Glycerone phosphate. Phosphoenolpyruvate + Glycerone <=> Pyruvate + Glycerone phosphate (R01012, EC 2.7.1.121). Catalysed by phosphoenolpyruvate---glycerone phosphotransferase subunit DhaK: HMPREF0946_01584; phosphoenolpyruvate---glycerone phosphotransferase subunit DhaL: HMPREF0946_01585; phosphoenolpyruvate---glycerone phosphotransferase subunit DhaM: HMPREF0946_01586.
* D-Glyceraldehyde <=> D-Glycerate. D-Glyceraldehyde + NAD+ + H2O <=> D-Glycerate + NADH + H+ (R01752, EC 1.2.1.3). Catalysed by aldehyde dehydrogenase (NAD+): HMPREF0946_00010.
* Acyl-[acyl-carrier protein] => Acyl phosphate. Acyl-[acyl-carrier protein] + Orthophosphate <=> Acyl phosphate + Acyl-carrier protein (R12240, EC 2.3.1.274). Catalysed by phosphate acyltransferase: HMPREF0946_01538.
